Tyrosine, Tryptophan, and Phenylalanine Metabolism in Porphyromonas macacae DSM 20710 JCM 13914
Subsystem of EMBL GEMs Porphyromonas macacae DSM 20710 JCM 13914, a genome-scale metabolic model of Porphyromonas macacae DSM 20710 JCM 13914. It holds 11 reactions and 8 genes.
The model file names no subsystems; reactions are grouped by the subsystem or pathway that their identifiers have in BiGG, VMH, KEGG or MetaCyc, so a group may be only a fragment of its pathway.

- D-Erythrose 4-phosphate + H2O + Phosphoenolpyruvate → 2-Dehydro-3-deoxy-D-arabino-heptonate 7-phosphate + Phosphate in the cytosol. 3-deoxy-D-arabino-heptulosonate 7-phosphate synthetase (EC 2.5.1.54), encoded by WP_018360076.1.
- 2-Dehydro-3-deoxy-D-arabino-heptonate 7-phosphate → 3-Dehydroquinate + Phosphate in the cytosol. 3-dehydroquinate synthase (EC 4.2.3.4), encoded by WP_018360833.1 or WP_018361003.1.
- 3-Dehydroquinate → 3-Dehydroshikimate + H2O in the cytosol. 3-dehydroquinate dehydratase, irreversible (EC 4.2.1.10), encoded by WP_018360651.1.
- 3-Dehydroshikimate + H+ + NADPH ⇌ NADP+ + Shikimate in the cytosol. Shikimate dehydrogenase (EC 1.1.1.282), encoded by WP_018361131.1.
- ATP + Shikimate → ADP + H+ + Shikimate 5-phosphate in the cytosol. Shikimate kinase (EC 2.7.1.71), encoded by WP_018360833.1.
- Phosphoenolpyruvate + Shikimate 5-phosphate ⇌ 5-O-(1-Carboxyvinyl)-3-phosphoshikimate + Phosphate in the cytosol. 3-phosphoshikimate 1-carboxyvinyltransferase (EC 2.5.1.19), encoded by WP_018361305.1.
- 5-O-(1-Carboxyvinyl)-3-phosphoshikimate → Chorismate + Phosphate in the cytosol. Chorismate synthase (EC 4.2.3.5), encoded by WP_018360264.1.
- Chorismate → Prephenate in the cytosol. Chorismate mutase (EC 5.4.99.5), encoded by WP_018360076.1.
- H+ + Prephenate → CO2 + H2O + Phenylpyruvate in the cytosol. Prephenate dehydratase (EC 4.2.1.91), no gene assigned.
- 2-Oxoglutarate + L-Phenylalanine ⇌ L-Glutamate + Phenylpyruvate in the cytosol. Phenylalanine transaminase (EC 2.6.1.9), no gene assigned.
- H2O + L-Tryptophan ⇌ Indole + Ammonium + Pyruvate in the cytosol. Tryptophanase (L-tryptophan) (EC 4.1.99.1), encoded by WP_018359865.1.